Organism: Zea mays Ky21
Source: MaizeGDB_E2P2_Ky21 E2P2 pathway table (computationally predicted pathway/genome database)

Reactions in order:
1. L-leucine + 2-oxoglutarate <=> L-glutamate + 4-methyl-2-oxopentanoate (EC 2.6.1.6, 2.6.1.42)
   no enzyme is linked to this step in the database
2. 4-methyl-2-oxopentanoate + coenzyme A + NAD+ => isovaleryl-CoA + CO2 + NADH (EC 1.2.1.25)
   no enzyme is linked to this step in the database
3. isovaleryl-CoA + an oxidized electron-transfer flavoprotein + H+ => 3-methylcrotonyl-CoA + a reduced electron-transfer flavoprotein (EC 1.3.8.4)
   enzyme: isovaleryl-CoA dehydrogenase, encoded by Zm00031ab276390, Zm00031ab369610
4. 3-methylcrotonyl-CoA + hydrogen carbonate + ATP => 3-methylglutaconyl-CoA + ADP + phosphate + H+ (EC 6.4.1.4)
   enzyme: methylcrotonoyl-CoA carboxylase, encoded by Zm00031ab032790, Zm00031ab185740
5. H2O + 3-methylglutaconyl-CoA => (S)-3-hydroxy-3-methylglutaryl-CoA (EC 4.2.1.18)
   enzyme: methylglutaconyl-CoA hydratase, encoded by Zm00031ab259830, Zm00031ab259840
6. (S)-3-hydroxy-3-methylglutaryl-CoA => acetoacetate + acetyl-CoA (EC 4.1.3.4)
   enzyme: hydroxymethylglutaryl-CoA lyase, encoded by Zm00031ab204090, Zm00031ab346690

Genes (8): Zm00031ab276390, Zm00031ab369610, Zm00031ab032790, Zm00031ab185740, Zm00031ab259830, Zm00031ab259840, Zm00031ab204090, Zm00031ab346690

The pathway described above is: L-leucine degradation I

Identifier: LEU-DEG2-PWY
Pathway class: L-leucine Degradation
Evidence in the reference record: computational

Summary (from the reference record of this pathway):
In plants the branched-chain amino acids, leucine, isoleucine and valine, can be broken down. The end products of the catabolic pathways, acetyl-CoA, propionyl-CoA and acetoacetate, enter the TCA cycle to generate energy. The branched-chain amino acids promote their own degradations, but only during seed germination, senescence, or under sugar starvation. It suggests the degradation pathways provide alternative carbon sources for the plant during severe conditions. In addition, the branched-chain amino acids and their derived alpha-keto acids are cytotoxic. Thus the degradation pathways may be an important detoxification mechanism to prevent their build-up. Degradation of the three branched-chain amino acids shares the same enzymes for the initial steps. All the Arabidopsis enzymes for leucine degradation have been detected in mitochondria [PMID 14764908], suggesting a mitochondrial location of the pathway. A few later step enzymes for isoleucine and valine degradation were not detected in this organelle. Rather, they were found in peroxisomes. It is possible that the degradation of isoleucine and valine spans mitochondria and peroxisomes in Arabidopsis [PMID 14764908]. In some other plants including mung bean and sunflower, isolated peroxisomes can convert labeled branched-chain amino acids to propionyl- and acetyl-CoAs. It indicates peroxisomes could be the sole location of branched-chain amino acid degradation pathways in certain species [PMID 16666252, 16667190].
